LPS lipid A biosynthesis in Phytomonospora endophytica

Class: Bacterial outer membrane biogenesis. Proteins placed by automatic annotation (unreviewed entries).

Member: UDP-N-acetylglucosamine diphosphorylase (EC 2.7.7.23); glucosamine-1-phosphate N-acetyltransferase (EC 2.3.1.157). Genes: glmU (HNR73_004558, A0A841FTM9)
  N-acetyl-alpha-D-glucosamine 1-phosphate + UTP + H(+) = UDP-N-acetyl-alpha-D-glucosamine + diphosphate [RHEA:13509]
  alpha-D-glucosamine 1-phosphate + acetyl-CoA = N-acetyl-alpha-D-glucosamine 1-phosphate + CoA + H(+) [RHEA:13725]
